Purine nucleoside salvage in Haloferax massiliensis

Class: Purine metabolism. Proteins placed by automatic annotation (unreviewed entries).

Member: purine-nucleoside phosphorylase (EC 2.4.2.1). Genes: mtnP (BN996_02310, A0A0D6JSF5)
  a purine D-ribonucleoside + phosphate = a purine nucleobase + alpha-D-ribose 1-phosphate [RHEA:19805]
